Vesicle trafficking > multi-pathway trafficking regulation > target membrane fusion > regulation > regulatory protein (VPS45)
Glycine max, MapMan bin assignment (MapMan store resource 533)

Identifier: 22.5.3.2.1
Parent bin: Vesicle trafficking > multi-pathway trafficking regulation > target membrane fusion > regulation

Genes assigned to this bin (2):
- LOC100782786 (vacuolar protein sorting-associated protein 45 homolog)
- LOC100802965 (vacuolar protein sorting-associated protein 45 homolog)
